MapMan bin: Protein translocation > peroxisome > importomer translocation system > cargo-receptor docking complex > component Pex13
Species: Carpinus fangiana
Database: MapMan bin assignment (PLAZA 5.0)
Identifier: 23.4.1.2.1
Parent bin: Protein translocation > peroxisome > importomer translocation system > cargo-receptor docking complex

Genes assigned to this bin (1):
- Cfa015215
